Organism: Gossypium hirsutum
Source: MapMan bin assignment (PLAZA 5.0)

Cyclic pyranopterin monophosphate synthase (2):
Gohir.D08G018900, Gohir.A08G008900

Accessory protein (2):
Gohir.D11G102000, Gohir.A11G097200

MapMan bin: Coenzyme metabolism > molybdenum cofactor biosynthesis > precursor Z biosynthesis
Identifier: 7.1.1
Parent bin: Coenzyme metabolism > molybdenum cofactor biosynthesis
Child terms with annotated genes: Coenzyme metabolism > molybdenum cofactor biosynthesis > precursor Z biosynthesis > cyclic pyranopterin monophosphate synthase (CNX2) (2); Coenzyme metabolism > molybdenum cofactor biosynthesis > precursor Z biosynthesis > accessory protein (CNX3) (2)
